Bacterial secretion system - Pseudomonas juntendi
KEGG pathway pju03070
Organism: Pseudomonas juntendi (Prokaryotes > Bacteria > other Gammaproteobacteria > Pseudomonas)
Derived from the reference map by orthology, which does not show that the pathway is active here.
Class: Environmental Information Processing > Membrane transport

[Genes]
  L1P09_06285: TolC family outer membrane protein [K12340]
  L1P09_22810: TolC family outer membrane protein [K12340]
  gspD (L1P09_23575): type II secretion system secretin GspD [K02453]
  L1P09_23580: hypothetical protein [K02452]
  gspF (L1P09_23565): type II secretion system inner membrane protein GspF [K02455]
  gspG (L1P09_23560): type II secretion system major pseudopilin GspG [K02456]
  gspH (L1P09_23555): type II secretion system minor pseudopilin GspH [K02457]
  gspI (L1P09_23550): type II secretion system minor pseudopilin GspI [K02458]
  gspJ (L1P09_23545): type II secretion system minor pseudopilin GspJ [K02459]
  L1P09_23540: type II secretion system protein GspK [K02460]
  gspL (L1P09_23535): type II secretion system protein GspL [K02461]
  L1P09_23530: hypothetical protein [K02462]
  gspE (L1P09_23570): type II secretion system ATPase GspE [K02454; EC 7.4.2.8]
  L1P09_24130: GspE/PulE family protein [K02454; EC 7.4.2.8]
  secD (L1P09_04015): protein translocase subunit SecD [K03072]
  secF (L1P09_04020): protein translocase subunit SecF [K03074]
  secE (L1P09_02120): preprotein translocase subunit SecE [K03073]
  secG (L1P09_21690): preprotein translocase subunit SecG [K03075]
  secY (L1P09_02290): preprotein translocase subunit SecY [K03076]
  yajC (L1P09_04010): preprotein translocase subunit YajC [K03210]
  yidC (L1P09_25705): membrane protein insertase YidC [K03217]
  secA (L1P09_20570): preprotein translocase subunit SecA [K03070; EC 7.4.2.8]
  ftsY (L1P09_23775): signal recognition particle-docking protein FtsY [K03110]
  secB (L1P09_23425): protein-export chaperone SecB [K03071]
  ffh (L1P09_04870): signal recognition particle protein [K03106; EC 3.6.5.4]
  L1P09_23245: twin-arginine translocase TatA/TatE family subunit [K03116]
  tatB (L1P09_23250): Sec-independent protein translocase protein TatB [K03117]
  tatC (L1P09_23255): twin-arginine translocase subunit TatC [K03118]
  vgrG (L1P09_08810): type VI secretion system tip protein VgrG [K11904]
  vgrG (L1P09_14215): type VI secretion system tip protein VgrG [K11904]
  L1P09_08815: Hcp family type VI secretion system effector [K11903]
  L1P09_13595: type VI secretion system tube protein Hcp [K11903]
  L1P09_22620: type VI secretion system tube protein Hcp [K11903]
  tssJ (L1P09_08830): type VI secretion system lipoprotein TssJ [K11906]
  tssJ (L1P09_13565): type VI secretion system lipoprotein TssJ [K11906]
  tssM (L1P09_08875): type VI secretion system membrane subunit TssM [K11891]
  L1P09_13580: ImcF-like family protein [K11891]
  tssM (L1P09_13590): type VI secretion system membrane subunit TssM [K11891]
  icmH (L1P09_08820): type IVB secretion system protein IcmH/DotU [K11892]
  icmH (L1P09_13575): type IVB secretion system protein IcmH/DotU [K11892]
  tssH (L1P09_13560): type VI secretion system ATPase TssH [K11907]
